Glycosylphosphatidylinositol-anchor biosynthesis in Poecile atricapillus

Class: Glycolipid biosynthesis. Proteins placed by automatic annotation (unreviewed entries).

Member: phosphatidylinositol N-acetylglucosaminyltransferase (EC 2.4.1.198). Genes: Piga (POEATR_R12088, A0A7K7Q8F3)
  a 1,2-diacyl-sn-glycero-3-phospho-(1D-myo-inositol) + UDP-N-acetyl-alpha-D-glucosamine = a 6-(N-acetyl-alpha-D-glucosaminyl)-1-(1,2-diacyl-sn-glycero-3-phospho)-1D-myo-inositol + UDP + H(+) [RHEA:14789]
Other members. Genes: Pigh (POEATR_R04950, A0A7K7QAX8), Pigk (POEATR_R09382, A0A7K7QDP9), Pigc (POEATR_R03648, A0A7K7QE32), Pigf (POEATR_R12498, A0A7K7QH09), Pigp (POEATR_R02869, A0A7K7QNK6), Pigo (POEATR_R00884, A0A7K7QP89), Pigl (POEATR_R02407, A0A7K7QPX2), Pigs (POEATR_R08288, A0A7K7QRL7), Pigx (POEATR_R12661, A0A7K7QTW6), Pigg (POEATR_R07613, A0A7K7QUT8), Pign (POEATR_R14694, A0A7K7QVK0), Pigw (POEATR_R10154, A0A7K7QZA2), Pigm (POEATR_R06173, A0A7K7QZB0), Pigv (POEATR_R11650, A0A7K7R4R0), Pigu (POEATR_R10399, A0A7K7R655)
